Organism: Setaria italica
Source: MapMan bin assignment (PLAZA 5.0)

Subgroup 1 (18):
Seita.1G071000 Seita.1G071200 Seita.1G133800 Seita.1G242100 Seita.1G242200 Seita.2G095500 Seita.2G359200 Seita.2G359400 Seita.6G027200 Seita.7G034100 Seita.7G034600 Seita.7G170700 Seita.7G170800 Seita.7G170900 Seita.9G300600 Seita.9G340600 Seita.9G340700 Seita.9G553900

Subgroup 2 (3):
Seita.1G337700, Seita.1G337800, Seita.1G338000

MapMan bin: External stimuli response > pathogen > defense mechanisms > defensin activities
Identifier: 26.9.3.2
Parent bin: External stimuli response > pathogen > defense mechanisms
Child terms with annotated genes: External stimuli response > pathogen > defense mechanisms > defensin activities > defensin (PDF2) (18); External stimuli response > pathogen > defense mechanisms > defensin activities > defensin (PDF3) (3)
